Organism: Oryza sativa ssp. japonica
Source: MapMan bin assignment (PLAZA 5.0)

Genes assigned to this bin (2):
- LOC4344223 (protein GAMETE EXPRESSED 1)
- LOC4347181 (protein GAMETE EXPRESSED 1)

MapMan bin: Cell cycle organisation > germline development > embryogenesis > regulatory factor (GEX1)
Identifier: 13.7.4.1
Parent bin: Cell cycle organisation > germline development > embryogenesis
